Transferases: transferring phosphorus-containing groups (EC 2.7) in the metabolic network rhea_SCHPO of Schizosaccharomyces pombe (strain 972 / ATCC 24843) (Fission yeast)

- glutamate 5-kinase: ADP + L-glutamyl 5-phosphate <=> ATP + L-glutamate [generic compartment 1]. Genes: pro2. EC 2.7.2.11
- hydroxyethylthiazole kinase: ADP + H(+) + 4-methyl-5-(2-phosphooxyethyl)-thiazole <=> ATP + 5-(2-hydroxyethyl)-4-methylthiazole [generic compartment 1]. Genes: thi4. EC 2.7.1.50
- homoserine kinase: ADP + O-phospho-L-homoserine + H(+) <=> ATP + L-homoserine [generic compartment 1]. Genes: thr1. EC 2.7.1.39
- phosphooxymethylpyrimidine kinase: 4-amino-2-methyl-5-(diphosphooxymethyl)pyrimidine + ADP <=> 4-amino-2-methyl-5-(phosphooxymethyl)pyrimidine + ATP [generic compartment 1]. Genes: thi20 or thi201 or SPOM_SPCC18B5.05C. EC 2.7.4.7
- pantothenate kinase: ADP + H(+) + (R)-4'-phosphopantothenate <=> ATP + (R)-pantothenate [generic compartment 1]. Genes: ptk1. EC 2.7.1.33
- pyridoxal kinase: ADP + pyridoxal 5'-phosphate + H(+) <=> ATP + pyridoxal [generic compartment 1]. Genes: SPOM_SPAC6F6.11C or SPOM_SPCC18.10. EC 2.7.1.35
- pyruvate kinase: ADP + H(+) + phosphoenolpyruvate <=> ATP + pyruvate [generic compartment 1]. Genes: pyk1. EC 2.7.1.40
- shikimate kinase: ADP + 3-phosphoshikimate + H(+) <=> ATP + shikimate [generic compartment 1]. Genes: aro1. EC 2.7.1.71
- thiamine diphosphokinase: AMP + H(+) + thiamine diphosphate <=> ATP + thiamine [generic compartment 1]. Genes: tnr3. EC 2.7.6.2
- NADH kinase: ADP + NADPH + H(+) <=> NADH + ATP [generic compartment 1]. Genes: pos5. EC 2.7.1.86
- hexokinase: beta-D-fructose 6-phosphate + ADP + H(+) <=> D-fructose + ATP [generic compartment 1]. Genes: hxk1 or hxk2. EC 2.7.1.1
- pseudouridine kinase: pseudouridine + ATP <=> ADP + H(+) + psi-UMP [generic compartment 1]. Genes: SPOM_SPBC1861.05. EC 2.7.1.83
- L-threonylcarbamoyladenylate synthase: hydrogencarbonate + ATP + L-threonine <=> diphosphate + L-threonylcarbamoyladenylate + H2O [generic compartment 1]. Genes: sua5. EC 2.7.7.87
- 2-amino-4-hydroxy-6-hydroxymethyldihydropteridine diphosphokinase: AMP + H(+) + (7,8-dihydropterin-6-yl)methyl diphosphate <=> ATP + 6-hydroxymethyl-7,8-dihydropterin [generic compartment 1]. Genes: fol1. EC 2.7.6.3
- mannose-1-phosphate guanylyltransferase: GTP + alpha-D-mannose 1-phosphate + H(+) <=> GDP-alpha-D-mannose + diphosphate [generic compartment 1]. Genes: mpg1 or mpg2. EC 2.7.7.13
- mevalonate kinase: ADP + H(+) + (R)-5-phosphomevalonate <=> (R)-mevalonate + ATP [generic compartment 1]. Genes: erg12. EC 2.7.1.36
- 6-phosphofructo-2-kinase: beta-D-fructose 6-phosphate + ATP <=> ADP + H(+) + beta-D-fructose 2,6-bisphosphate [generic compartment 1]. Genes: SPOM_SPAC222.13C or SPOM_SPAPB17E12.14C or SPOM_SPAC144.17C. EC 2.7.1.105
- phosphomevalonate kinase: ADP + (R)-5-diphosphomevalonate <=> ATP + (R)-5-phosphomevalonate [generic compartment 1]. Genes: erg8. EC 2.7.4.2
- [RNA-polymerase]-subunit kinase: [DNA-directed RNA polymerase] + ATP <=> phospho-[DNA-directed RNA polymerase] + ADP [generic compartment 1]. Genes: cdk9 or srb10 or mcs6 or lsk1. EC 2.7.11.23
- L-tyrosyl-[protein] + ATP <=> rheaG:10137 + ADP [generic compartment 1]. Genes: byr1 or lkh1 or mph1 or pom1 or pek1 or wis1 or wee1. EC 2.7.12.2, 2.7.12.1, 2.7.10.2
- polynucleotide adenylyltransferase: RNA(n) + ATP <=> diphosphate + RNA(n)-3'-adenine ribonucleotide [generic compartment 1]. Genes: cid11 or cid12 or cid13 or cid14 or cid1 or pla1. EC 2.7.7.19
- CDP-diacylglycerol--inositol 3-phosphatidyltransferase: CMP + a 1,2-diacyl-sn-glycero-3-phospho-(1D-myo-inositol) <=> a CDP-1,2-diacyl-sn-glycerol + myo-inositol [generic compartment 1]. Genes: pis1. EC 2.7.8.11
- holo-[acyl-carrier-protein] synthase: holo-[ACP] + adenosine 3',5'-bisphosphate <=> apo-[ACP] + CoA [generic compartment 1]. Genes: ppt2 or lys7. EC 2.7.8.7
- phosphatidylinositol 3-kinase: ADP + a 1,2-diacyl-sn-glycero-3-phospho-(1D-myo-inositol-3-phosphate) <=> a 1,2-diacyl-sn-glycero-3-phospho-(1D-myo-inositol) + ATP [generic compartment 1]. Genes: pik3. EC 2.7.1.137
- dolichol kinase: CDP + a di-trans,poly-cis-dolichyl phosphate <=> CTP + a di-trans,poly-cis-dolichol [generic compartment 1]. Genes: sec59. EC 2.7.1.108
- UDP-N-acetylglucosamine--dolichyl-phosphate N-acetylglucosaminephosphotransferase: UDP-N-acetyl-alpha-D-glucosamine + a di-trans,poly-cis-dolichyl phosphate <=> UMP + an N-acetyl-alpha-D-glucosaminyl-diphospho-di-trans,poly-cis-dolichol [generic compartment 1]. Genes: gpt2. EC 2.7.8.15
- RNA uridylyltransferase: RNA(n) + UTP <=> diphosphate + RNA(n)-3'-uridine ribonucleotide [generic compartment 1]. Genes: cid1. EC 2.7.7.52
- polynucleotide 5'-hydroxyl-kinase: a 5'-end 5'-phospho-2'-deoxyribonucleoside-DNA + ADP <=> a 5'-end dephospho-2'-deoxyribonucleoside-DNA + ATP [generic compartment 1]. Genes: pnk1. EC 2.7.1.78
- phosphatidate cytidylyltransferase: CTP + a 1,2-diacyl-sn-glycero-3-phosphate <=> diphosphate + a CDP-1,2-diacyl-sn-glycerol [generic compartment 1]. Genes: bbl1 or tam41. EC 2.7.7.41
- CDP-diacylglycerol--serine O-phosphatidyltransferase: CMP + a 1,2-diacyl-sn-glycero-3-phospho-L-serine <=> a CDP-1,2-diacyl-sn-glycerol + L-serine [generic compartment 1]. Genes: pps1. EC 2.7.8.8
- non-specific serine/threonine protein kinase: O-phospho-L-seryl-[protein] + ADP <=> L-seryl-[protein] + ATP [generic compartment 1]. Genes: atg1 or tel1 or AURK_SCHPO or bub1 or bud32 or byr1 or byr2 or cdc7 or cdc2 or cdk9 or cdr1 or cdr2 or cds1 or cek1 or chk1 or cki1 or cki2 or cki3 or csk1 or cka1 or dsk1 or hri1 or hri2 or fin1 or gad8 or gcn2 or gsk31 or gsk3 or hal4 or hrk1 or hhp1 or hhp2 or sty1 or hsk1 or ire1 or pka1 or cmk1 or cmk2 or kin1 or nnk1 or ksg1 or ksp1 or lkh1 or mde3 or mek1 or mik1 or mkh1 or mph1 or mug51 or nak1 or oca2 or orb6 or pck1 or pck2 or pef1 or pit1 or plo1 or pom1 or ppk11 or ppk13 or ppk14 or ppk15 or ppk16 or ppk18 or vps15 or ppk1 or pdk1 or ppk22 or cdk11 or ppk24 or ppk25 or ppk27 or ppk29 or ppk30 or ppk31 or ppk33 or ckk2 or mug27 or pom2 or ppk6 or ppk8 or prp4 or psk1 or rad3 or pat1 or rio1 or rio2 or sck1 or sck2 or shk2 or sid1 or sid2 or pek1 or ssp2 or spk1 or pmk1 or spo4 or srk1 or srb10 or ssp1 or shk1 or tor1 or tor2 or win1 or wis1 or wis4. EC 2.7.11.1, 2.7.11.22, 2.7.11.25, 2.7.11.24
- nucleoside-diphosphate kinase: ADP + a ribonucleoside 5'-triphosphate <=> ATP + a ribonucleoside 5'-diphosphate [generic compartment 1]. Genes: ndk1. EC 2.7.4.6
- ATP-polyphosphate phosphotransferase: [phosphate](n+1) + ADP <=> [phosphate](n) + ATP [generic compartment 1]. Genes: vtc4. EC 2.7.4.1
- 1-phosphatidylinositol 4-kinase: a 1,2-diacyl-sn-glycero-3-phospho-(1D-myo-inositol 4-phosphate) + ADP <=> a 1,2-diacyl-sn-glycero-3-phospho-(1D-myo-inositol) + ATP [generic compartment 1]. Genes: lsb6 or pik1 or stt4. EC 2.7.1.67
- DNA-directed RNA polymerase: RNA(n) + a ribonucleoside 5'-triphosphate <=> diphosphate + RNA(n+1) [generic compartment 1]. Genes: rdp1 or nuc1 or rpa2 or rpb1 or rpb2 or rpc1 or rpc2 or rpo41. EC 2.7.7.6, 2.7.7.48
- DNA-directed DNA polymerase: diphosphate + DNA(n+1) <=> DNA(n) + a 2'-deoxyribonucleoside 5'-triphosphate [generic compartment 1]. Genes: pol4 or cdc1 or cdc6 or cdc20 or pog1 or pol1 or rev3 or kpa1 or trt1. EC 2.7.7.7, 2.7.7.49
- hexokinase: ADP + a D-hexose 6-phosphate <=> ATP + a D-hexose [generic compartment 1]. Genes: hxk1 or hxk2. EC 2.7.1.1
- [pyruvate dehydrogenase (acetyl-transferring)] kinase: L-seryl-[pyruvate dehydrogenase E1 alpha subunit] + ATP <=> O-phospho-L-seryl-[pyruvate dehydrogenase E1 alpha subunit] + ADP [generic compartment 1]. Genes: pkp1. EC 2.7.11.2
- 2'-phosphotransferase: 2'-phospho-[ligated tRNA] + NAD(+) <=> mature tRNA + nicotinamide + ADP-alpha-D-ribose 1'',2''-cyclic phosphate [generic compartment 1]. Genes: tpt1. EC 2.7.1.160
- diacylglycerol kinase (CTP): CDP + a 1,2-diacyl-sn-glycero-3-phosphate <=> CTP + a 1,2-diacyl-sn-glycerol [generic compartment 1]. Genes: ptp4. EC 2.7.1.174
- cardiolipin synthase (CMP-forming): CMP + a cardiolipin <=> a CDP-1,2-diacyl-sn-glycerol + a 1,2-diacyl-sn-glycero-3-phospho-(1'-sn-glycerol) [generic compartment 1]. Genes: crd1. EC 2.7.8.41
- nucleoside-diphosphate kinase: ADP + a 2'-deoxyribonucleoside 5'-triphosphate <=> ATP + a 2'-deoxyribonucleoside 5'-diphosphate [generic compartment 1]. Genes: ndk1. EC 2.7.4.6
- non-specific serine/threonine protein kinase: L-threonyl-[protein] + ATP <=> O-phospho-L-threonyl-[protein] + ADP [generic compartment 1]. Genes: atg1 or tel1 or AURK_SCHPO or bub1 or bud32 or byr1 or byr2 or cdc7 or cdc2 or cdk9 or cdr1 or cdr2 or cds1 or cek1 or chk1 or cki1 or cki2 or cki3 or csk1 or cka1 or dsk1 or hri1 or hri2 or fin1 or gad8 or gcn2 or gsk31 or gsk3 or hal4 or hrk1 or hhp1 or hhp2 or sty1 or hsk1 or ire1 or pka1 or cmk1 or cmk2 or kin1 or nnk1 or ksg1 or ksp1 or lkh1 or mde3 or mek1 or mik1 or mkh1 or mph1 or mug51 or nak1 or oca2 or orb6 or pck1 or pck2 or pef1 or pit1 or plo1 or pom1 or ppk11 or ppk13 or ppk14 or ppk15 or ppk16 or ppk18 or vps15 or ppk1 or pdk1 or ppk22 or cdk11 or ppk24 or ppk25 or ppk27 or ppk29 or ppk30 or ppk31 or ppk33 or ckk2 or mug27 or pom2 or ppk6 or ppk8 or prp4 or psk1 or rad3 or pat1 or rio1 or rio2 or sck1 or sck2 or shk2 or sid1 or sid2 or pek1 or ssp2 or spk1 or pmk1 or spo4 or srk1 or srb10 or ssp1 or shk1 or tor1 or tor2 or win1 or wis1 or wis4. EC 2.7.11.1, 2.7.11.22, 2.7.11.25, 2.7.11.24
- protein adenylyltransferase: L-tyrosyl-[protein] + ATP <=> O-(5'-adenylyl)-L-tyrosyl-[protein] + diphosphate [generic compartment 1]. Genes: fmp40. EC 2.7.7.108
- tRNA(His) guanylyltransferase: a 5'-end ribonucleotide-tRNA(His) + GTP + ATP + H2O <=> a 5'-end phospho-guanosine-ribonucleotide-tRNA(His) + 2 diphosphate + AMP [generic compartment 1]. Genes: thg1. EC 2.7.7.79
- guanylate kinase: GMP + ATP <=> GDP + ADP [generic compartment 1]. Genes: guk1. EC 2.7.4.8
- hydroxymethylpyrimidine kinase: 4-amino-2-methyl-5-(phosphooxymethyl)pyrimidine + ADP + H(+) <=> 4-amino-5-hydroxymethyl-2-methylpyrimidine + ATP [generic compartment 1]. Genes: thi20 or thi201 or SPOM_SPCC18B5.05C. EC 2.7.1.49
- nicotinate riboside kinase: beta-D-ribosylnicotinate + ATP <=> nicotinate beta-D-ribonucleotide + ADP + H(+) [generic compartment 1]. Genes: nrk1. EC 2.7.1.173, 2.7.1.22
- nicotinate-nucleotide adenylyltransferase: deamido-NAD(+) + diphosphate <=> nicotinate beta-D-ribonucleotide + ATP + H(+) [generic compartment 1]. Genes: SPOM_SPAC806.06C. EC 2.7.7.18, 2.7.7.1
- ethanolamine-phosphate cytidylyltransferase: CDP-ethanolamine + diphosphate <=> CTP + phosphoethanolamine + H(+) [generic compartment 1]. Genes: ect1. EC 2.7.7.14
- ribosylnicotinamide kinase: beta-nicotinamide D-riboside + ATP <=> ADP + H(+) + beta-nicotinamide D-ribonucleotide [generic compartment 1]. Genes: nrk1. EC 2.7.1.22
- sulfate adenylyltransferase: adenosine 5'-phosphosulfate + diphosphate <=> ATP + H(+) + sulfate [generic compartment 1]. Genes: sua1. EC 2.7.7.4
- UMP/CMP kinase: UDP + ADP <=> UMP + ATP [generic compartment 1]. Genes: ura6. EC 2.7.4.14
- uridine/cytidine kinase: uridine + ATP <=> ADP + UMP + H(+) [generic compartment 1]. Genes: urk1 or yfh7. EC 2.7.1.48
- 1-phosphatidylinositol-3-phosphate 5-kinase: ADP + a 1,2-diacyl-sn-glycero-3-phospho-(1D-myo-inositol-3,5-bisphosphate) <=> a 1,2-diacyl-sn-glycero-3-phospho-(1D-myo-inositol-3-phosphate) + ATP [generic compartment 1]. Genes: fab1. EC 2.7.1.150
- 1-phosphatidylinositol-4-phosphate 5-kinase: a 1,2-diacyl-sn-glycero-3-phospho-(1D-myo-inositol 4-phosphate) + ATP <=> ADP + a 1,2-diacyl-sn-glycero-3-phospho-(1D-myo-inositol-4,5-bisphosphate) [generic compartment 1]. Genes: its3. EC 2.7.1.68
- ribose-phosphate diphosphokinase: alpha-D-ribofuranose 5-phosphate + ATP <=> 5-phospho-alpha-D-ribose 1-diphosphate + AMP + 3 H(+) [generic compartment 1]. Genes: SPOM_SPAC4A8.14 or SPOM_SPCC1620.06C or prs5. EC 2.7.6.1
- CDP-diacylglycerol--glycerol-3-phosphate 1-phosphatidyltransferase: CMP + a 1,2-diacyl-sn-glycero-3-phospho-(1'-sn-glycero-3'-phosphate) <=> a CDP-1,2-diacyl-sn-glycerol + sn-glycerol 3-phosphate [generic compartment 1]. Genes: pgs1. EC 2.7.8.5
- adenylyl-sulfate kinase: adenosine 5'-phosphosulfate + ATP <=> 3'-phosphoadenylyl sulfate + ADP + H(+) [generic compartment 1]. Genes: met14. EC 2.7.1.25
- adenosine kinase: ADP + AMP + H(+) <=> adenosine + ATP [generic compartment 1]. Genes: ado1. EC 2.7.1.20
- P(1),P(4)-bis(5'-adenosyl) tetraphosphate + diphosphate <=> 2 ATP + H(+) [generic compartment 1]. Genes: grs1. EC 2.7.7, 2.7.7.-
- choline-phosphate cytidylyltransferase: CDP-choline + diphosphate <=> CTP + H(+) + phosphocholine [generic compartment 1]. Genes: pcy1. EC 2.7.7.15
- phosphoglycerate kinase: (2R)-3-phospho-glyceroyl phosphate + ADP <=> ATP + (2R)-3-phosphoglycerate [generic compartment 1]. Genes: pgk1. EC 2.7.2.3
- mRNA guanylyltransferase: GTP + a 5'-end diphospho-ribonucleoside in mRNA <=> a 5'-end (5'-triphosphoguanosine)-ribonucleoside in mRNA + diphosphate [generic compartment 1]. Genes: ceg1. EC 2.7.7.50
- gluconokinase: ADP + 6-phospho-D-gluconate + H(+) <=> D-gluconate + ATP [generic compartment 1]. Genes: idn1. EC 2.7.1.12
- UDP-N-acetylglucosamine diphosphorylase: UTP + N-acetyl-alpha-D-glucosamine 1-phosphate + H(+) <=> diphosphate + UDP-N-acetyl-alpha-D-glucosamine [generic compartment 1]. Genes: uap1. EC 2.7.7.23
- diphosphoinositol-pentakisphosphate 1-kinase: ADP + 1,5-bis(diphospho)-1D-myo-inositol 2,3,4,6-tetrakisphosphate <=> 5-diphospho-1D-myo-inositol 1,2,3,4,6-pentakisphosphate + ATP + H(+) [generic compartment 1]. Genes: asp1. EC 2.7.4.24
- sphingosine kinase: ADP + a sphingoid 1-phosphate <=> a sphingoid base + ATP [generic compartment 1]. Genes: lcb4. EC 2.7.1.91
- inositol-polyphosphate multikinase: ADP + 1D-myo-inositol 1,3,4,5,6-pentakisphosphate + H(+) <=> 1D-myo-inositol 1,4,5,6-tetrakisphosphate + ATP [generic compartment 1]. Genes: arg82. EC 2.7.1.151
- inositol-pentakisphosphate 2-kinase: 1D-myo-inositol hexakisphosphate + ADP + H(+) <=> 1D-myo-inositol 1,3,4,5,6-pentakisphosphate + ATP [generic compartment 1]. Genes: ipk1. EC 2.7.1.158
- inositol-polyphosphate multikinase: ADP + 1D-myo-inositol 1,4,5,6-tetrakisphosphate + H(+) <=> 1D-myo-inositol 1,4,5-trisphosphate + ATP [generic compartment 1]. Genes: arg82. EC 2.7.1.151
- 6-phosphofructokinase: beta-D-fructose 6-phosphate + ATP <=> ADP + beta-D-fructose 1,6-bisphosphate + H(+) [generic compartment 1]. Genes: pfk1. EC 2.7.1.11
- triokinase: ADP + D-glyceraldehyde 3-phosphate + H(+) <=> ATP + D-glyceraldehyde [generic compartment 1]. Genes: dak1 or dak2. EC 2.7.1.28
- xylulokinase: ADP + D-xylulose 5-phosphate + H(+) <=> ATP + D-xylulose [generic compartment 1]. Genes: xks1. EC 2.7.1.17
- diphosphoinositol-pentakisphosphate 1-kinase: 1D-myo-inositol hexakisphosphate + ATP <=> ADP + 1-diphospho-1D-myo-inositol 2,3,4,5,6-pentakisphosphate [generic compartment 1]. Genes: asp1. EC 2.7.4.24
- UTP--glucose-1-phosphate uridylyltransferase: UTP + alpha-D-glucose 1-phosphate + H(+) <=> diphosphate + UDP-alpha-D-glucose [generic compartment 1]. Genes: fyu1 or ugp1. EC 2.7.7.9
- UDP-glucose--hexose-1-phosphate uridylyltransferase: UDP-alpha-D-galactose + alpha-D-glucose 1-phosphate <=> UDP-alpha-D-glucose + alpha-D-galactose 1-phosphate [generic compartment 1]. Genes: gal7. EC 2.7.7.12
- hexokinase: ADP + alpha-D-mannose 6-phosphate + H(+) <=> D-mannose + ATP [generic compartment 1]. Genes: hxk1 or hxk2. EC 2.7.1.1
- inositol-trisphosphate 3-kinase: ADP + 1D-myo-inositol 1,3,4,5-tetrakisphosphate + H(+) <=> 1D-myo-inositol 1,4,5-trisphosphate + ATP [generic compartment 1]. Genes: arg82. EC 2.7.1.127
- inositol-polyphosphate multikinase: 2 ADP + 1D-myo-inositol 1,3,4,5,6-pentakisphosphate + 2 H(+) <=> 1D-myo-inositol 1,4,5-trisphosphate + 2 ATP [generic compartment 1]. Genes: arg82. EC 2.7.1.151
- ribokinase: ADP + alpha-D-ribofuranose 5-phosphate <=> D-ribose + ATP + H(+) [generic compartment 1]. Genes: rbk1. EC 2.7.1.15
- uridine/cytidine kinase: CMP + ADP + H(+) <=> cytidine + ATP [generic compartment 1]. Genes: urk1 or yfh7. EC 2.7.1.48
- hexokinase: ADP + D-glucose 6-phosphate + H(+) <=> D-glucose + ATP [generic compartment 1]. Genes: hxk1 or hxk2. EC 2.7.1.1
- galactokinase: ADP + alpha-D-galactose 1-phosphate + H(+) <=> alpha-D-galactose + ATP [generic compartment 1]. Genes: gal1. EC 2.7.1.6
- riboflavin kinase: ADP + FMN + H(+) <=> ATP + riboflavin [generic compartment 1]. Genes: fmn1. EC 2.7.1.26
- FAD synthase: diphosphate + FAD <=> FMN + ATP + 4 H(+) [generic compartment 1]. Genes: nad1. EC 2.7.7.2
- acetylglutamate kinase: ADP + N-acetyl-L-glutamyl 5-phosphate <=> ATP + N-acetyl-L-glutamate [generic compartment 1]. Genes: arg11. EC 2.7.2.8
- aspartate kinase: ADP + 4-phospho-L-aspartate <=> L-aspartate + ATP [generic compartment 1]. Genes: hom3. EC 2.7.2.4
- adenylate kinase: 2 ADP <=> AMP + ATP [generic compartment 1]. Genes: fap7 or adk1. EC 2.7.4.3
- nicotinamide-nucleotide adenylyltransferase: diphosphate + NAD(+) <=> ATP + H(+) + beta-nicotinamide D-ribonucleotide [generic compartment 1]. Genes: SPOM_SPAC806.06C or SPOM_SPAC694.03. EC 2.7.7.1, 2.7.7.18
- choline kinase: ADP + H(+) + phosphocholine <=> ATP + choline [generic compartment 1]. Genes: eki1. EC 2.7.1.32
- glycerone kinase: ADP + H(+) + dihydroxyacetone phosphate <=> ATP + dihydroxyacetone [generic compartment 1]. Genes: dak1 or dak2. EC 2.7.1.29
- dTMP kinase: ADP + dTDP <=> ATP + dTMP [generic compartment 1]. Genes: tmp1. EC 2.7.4.9
